L-lysine degradation via saccharopine pathway in Marinobacter guineae

Class: Amino-acid degradation. Proteins placed by automatic annotation (unreviewed entries).

Sub-pathway: glutaryl-CoA from L-lysine
Step 6 of 6: dihydrolipoyllysine-residue succinyltransferase (EC 2.3.1.61). Genes: CLH62_18575 (A0A2G1VBI2)
  N(6)-[(R)-dihydrolipoyl]-L-lysyl-[protein] + succinyl-CoA = N(6)-[(R)-S(8)-succinyldihydrolipoyl]-L-lysyl-[protein] + CoA [RHEA:15213]
